Organism: Paenibacillus whitsoniae. Proteins placed by automatic annotation (unreviewed entries).

Member: ribonucleoside-diphosphate reductase (EC 1.17.4.1). Genes: nrdF (EJQ19_23440, A0A430J8D7), nrdE (EJQ19_23445, A0A430J8S2)
  a 2'-deoxyribonucleoside 5'-diphosphate + [thioredoxin]-disulfide + H2O = a ribonucleoside 5'-diphosphate + [thioredoxin]-dithiol [RHEA:23252]

Pathway: DNA replication (genetic information processing) in Paenibacillus whitsoniae.
